Organism: Acetobacter oeni. Proteins placed by automatic annotation (unreviewed entries).

Sub-pathway: 5-phospho-alpha-D-ribose 1-diphosphate from D-ribose 5-phosphate (route I)
Step 1 of 1: ribose-phosphate diphosphokinase (EC 2.7.6.1). Genes: prs (AOE01nite_24820, A0A511XMT5)
  D-ribose 5-phosphate + ATP = 5-phospho-alpha-D-ribose 1-diphosphate + AMP + H(+) [RHEA:15609]

Pathway: 5-phospho-alpha-D-ribose 1-diphosphate biosynthesis (metabolic intermediate biosynthesis) in Acetobacter oeni.
